Organism: Pedobacter paludis. Proteins placed by automatic annotation (unreviewed entries).

Sub-pathway: L-cysteine from L-serine
Step 2 of 2: cysteine synthase (EC 2.5.1.47). Genes: cysM (DF947_00185, A0A317F6E1)
  O-acetyl-L-serine + hydrogen sulfide = L-cysteine + acetate [RHEA:14829]

Pathway: L-cysteine biosynthesis (amino-acid biosynthesis) in Pedobacter paludis.
